Organism: Zoysia pacifica
Source: PlantRegMap (part 14 of 15)

Genes with the motif in their promoter, continued:
Zpz_sc03255.1.g00020.1.am.mk, Zpz_sc03256.1.g00030.1.am.mk, Zpz_sc03257.1.g00010.1.am.mkhc, Zpz_sc03258.1.g00030.1.sm.mkhc, Zpz_sc03258.1.g00040.1.sm.mk, Zpz_sc03258.1.g00050.1.sm.mkhc, Zpz_sc03258.1.g00080.1.sm.mk, Zpz_sc03259.1.g00030.1.sm.mkhc, Zpz_sc03259.1.g00050.1.sm.mk, Zpz_sc03259.1.g00070.1.sm.mkhc, Zpz_sc03259.1.g00080.1.sm.mkhc, Zpz_sc03260.1.g00020.1.am.mk, Zpz_sc03260.1.g00030.1.am.mkhc, Zpz_sc03261.1.g00020.1.am.mk, Zpz_sc03261.1.g00040.1.sm.mkhc, Zpz_sc03262.1.g00030.1.sm.mkhc, Zpz_sc03262.1.g00050.1.sm.mkhc, Zpz_sc03262.1.g00060.1.sm.mk, Zpz_sc03262.1.g00070.1.sm.mk, Zpz_sc03263.1.g00040.1.sm.mkhc, Zpz_sc03263.1.g00060.1.sm.mkhc, Zpz_sc03263.1.g00070.1.sm.mkhc, Zpz_sc03269.1.g00040.1.am.mk, Zpz_sc03269.1.g00060.1.sm.mk, Zpz_sc03270.1.g00030.1.sm.mk,
Zpz_sc03270.1.g00040.1.am.mk, Zpz_sc03271.1.g00070.1.am.mk, Zpz_sc03271.1.g00080.1.sm.mk, Zpz_sc03272.1.g00030.1.am.mk, Zpz_sc03273.1.g00030.1.sm.mkhc, Zpz_sc03273.1.g00040.1.am.mk, Zpz_sc03275.1.g00050.1.sm.mkhc, Zpz_sc03278.1.g00030.1.am.mk, Zpz_sc03278.1.g00060.1.sm.mk, Zpz_sc03278.1.g00080.1.sm.mkhc, Zpz_sc03279.1.g00070.1.am.mk, Zpz_sc03281.1.g00020.1.am.mk, Zpz_sc03281.1.g00070.1.am.mk, Zpz_sc03282.1.g00030.1.sm.mk, Zpz_sc03282.1.g00070.1.sm.mkhc, Zpz_sc03284.1.g00010.1.sm.mk, Zpz_sc03287.1.g00020.1.am.mkhc, Zpz_sc03290.1.g00030.1.sm.mkhc, Zpz_sc03294.1.g00040.1.am.mk, Zpz_sc03295.1.g00010.1.sm.mk, Zpz_sc03296.1.g00040.1.sm.mk, Zpz_sc03297.1.g00010.1.sm.mk, Zpz_sc03297.1.g00030.1.sm.mk, Zpz_sc03298.1.g00020.1.am.mk, Zpz_sc03298.1.g00040.1.sm.mk,
Zpz_sc03298.1.g00070.1.am.mk, Zpz_sc03304.1.g00040.1.am.mk, Zpz_sc03305.1.g00050.1.sm.mk, Zpz_sc03305.1.g00060.1.am.mk, Zpz_sc03306.1.g00010.1.sm.mkhc, Zpz_sc03307.1.g00040.1.sm.mk, Zpz_sc03309.1.g00020.1.sm.mk, Zpz_sc03310.1.g00050.1.sm.mkhc, Zpz_sc03311.1.g00030.1.sm.mkhc, Zpz_sc03311.1.g00050.1.am.mk, Zpz_sc03312.1.g00010.1.sm.mkhc, Zpz_sc03312.1.g00020.1.am.mk, Zpz_sc03312.1.g00030.1.sm.mkhc, Zpz_sc03314.1.g00050.1.sm.mk, Zpz_sc03314.1.g00060.1.sm.mk, Zpz_sc03314.1.g00070.1.sm.mkhc, Zpz_sc03315.1.g00020.1.sm.mkhc, Zpz_sc03315.1.g00070.1.am.mk, Zpz_sc03319.1.g00080.1.am.mk, Zpz_sc03320.1.g00020.1.am.mk, Zpz_sc03320.1.g00040.1.am.mk, Zpz_sc03321.1.g00040.1.am.mk, Zpz_sc03321.1.g00060.1.am.mk, Zpz_sc03328.1.g00020.1.am.mk, Zpz_sc03328.1.g00060.1.am.mk,
Zpz_sc03328.1.g00070.1.am.mk, Zpz_sc03329.1.g00010.1.am.mk, Zpz_sc03329.1.g00020.1.am.mk, Zpz_sc03330.1.g00040.1.sm.mkhc, Zpz_sc03330.1.g00060.1.sm.mkhc, Zpz_sc03332.1.g00010.1.am.mk, Zpz_sc03332.1.g00040.1.sm.mk, Zpz_sc03334.1.g00040.1.am.mk, Zpz_sc03336.1.g00020.1.am.mk, Zpz_sc03337.1.g00030.1.sm.mkhc, Zpz_sc03337.1.g00060.1.sm.mkhc, Zpz_sc03337.1.g00070.1.sm.mk, Zpz_sc03340.1.g00040.1.am.mk, Zpz_sc03341.1.g00040.1.am.mk, Zpz_sc03349.1.g00030.1.am.mkhc, Zpz_sc03352.1.g00020.1.sm.mkhc, Zpz_sc03353.1.g00060.1.am.mk, Zpz_sc03353.1.g00070.1.am.mk, Zpz_sc03354.1.g00050.1.am.mk, Zpz_sc03355.1.g00010.1.am.mk, Zpz_sc03355.1.g00030.1.sm.mkhc, Zpz_sc03357.1.g00010.1.am.mk, Zpz_sc03357.1.g00030.1.am.mk, Zpz_sc03358.1.g00060.1.sm.mk, Zpz_sc03360.1.g00030.1.sm.mkhc,
Zpz_sc03363.1.g00030.1.am.mk, Zpz_sc03364.1.g00010.1.sm.mkhc, Zpz_sc03365.1.g00040.1.am.mk, Zpz_sc03365.1.g00070.1.am.mk, Zpz_sc03370.1.g00040.1.am.mk, Zpz_sc03371.1.g00040.1.sm.mkhc, Zpz_sc03371.1.g00050.1.sm.mkhc, Zpz_sc03371.1.g00060.1.sm.mk, Zpz_sc03373.1.g00070.1.sm.mk, Zpz_sc03374.1.g00020.1.am.mk, Zpz_sc03375.1.g00010.1.sm.mkhc, Zpz_sc03377.1.g00010.1.sm.mkhc, Zpz_sc03377.1.g00020.1.sm.mk, Zpz_sc03377.1.g00030.1.am.mk, Zpz_sc03377.1.g00070.1.am.mk, Zpz_sc03380.1.g00040.1.am.mk, Zpz_sc03380.1.g00070.1.sm.mk, Zpz_sc03383.1.g00030.1.sm.mkhc, Zpz_sc03383.1.g00040.1.am.mkhc, Zpz_sc03384.1.g00010.1.am.mk, Zpz_sc03384.1.g00030.1.sm.mkhc, Zpz_sc03388.1.g00050.1.sm.mkhc, Zpz_sc03391.1.g00020.1.sm.mk, Zpz_sc03391.1.g00040.1.sm.mk, Zpz_sc03391.1.g00060.1.sm.mkhc,
Zpz_sc03392.1.g00010.1.am.mk, Zpz_sc03392.1.g00020.1.am.mkhc, Zpz_sc03392.1.g00050.1.am.mk, Zpz_sc03393.1.g00020.1.am.mk, Zpz_sc03394.1.g00030.1.am.mk, Zpz_sc03394.1.g00050.1.sm.mk, Zpz_sc03396.1.g00030.1.am.mk, Zpz_sc03399.1.g00010.1.sm.mkhc, Zpz_sc03399.1.g00020.1.sm.mk, Zpz_sc03399.1.g00030.1.sm.mk, Zpz_sc03399.1.g00050.1.sm.mkhc, Zpz_sc03403.1.g00050.1.am.mk, Zpz_sc03404.1.g00010.1.am.mk, Zpz_sc03404.1.g00020.1.am.mk, Zpz_sc03404.1.g00070.1.am.mk, Zpz_sc03405.1.g00040.1.am.mk, Zpz_sc03407.1.g00040.1.am.mk, Zpz_sc03407.1.g00060.1.sm.mk, Zpz_sc03408.1.g00010.1.sm.mk, Zpz_sc03408.1.g00050.1.am.mk, Zpz_sc03408.1.g00060.1.sm.mk, Zpz_sc03410.1.g00050.1.sm.mkhc, Zpz_sc03411.1.g00030.1.am.mk, Zpz_sc03412.1.g00010.1.am.mk, Zpz_sc03413.1.g00020.1.sm.mk,
Zpz_sc03413.1.g00050.1.am.mk, Zpz_sc03415.1.g00020.1.sm.mkhc, Zpz_sc03415.1.g00030.1.sm.mk, Zpz_sc03415.1.g00040.1.am.mk, Zpz_sc03416.1.g00080.1.sm.mkhc, Zpz_sc03417.1.g00010.1.am.mkhc, Zpz_sc03424.1.g00010.1.sm.mkhc, Zpz_sc03424.1.g00040.1.sm.mkhc, Zpz_sc03429.1.g00010.1.am.mk, Zpz_sc03431.1.g00010.1.sm.mkhc, Zpz_sc03436.1.g00040.1.am.mkhc, Zpz_sc03436.1.g00080.1.sm.mk, Zpz_sc03437.1.g00010.1.sm.mkhc, Zpz_sc03437.1.g00050.1.am.mk, Zpz_sc03441.1.g00050.1.am.mk, Zpz_sc03441.1.g00060.1.sm.mk, Zpz_sc03442.1.g00020.1.am.mk, Zpz_sc03443.1.g00040.1.am.mk, Zpz_sc03443.1.g00050.1.sm.mk, Zpz_sc03444.1.g00030.1.sm.mkhc, Zpz_sc03448.1.g00010.1.am.mk, Zpz_sc03448.1.g00020.1.sm.mkhc, Zpz_sc03448.1.g00070.1.sm.mkhc, Zpz_sc03448.1.g00080.1.sm.mk, Zpz_sc03448.1.g00090.1.sm.mk,
Zpz_sc03449.1.g00020.1.am.mkhc, Zpz_sc03449.1.g00060.1.am.mk, Zpz_sc03449.1.g00070.1.sm.mkhc, Zpz_sc03451.1.g00040.1.am.mk, Zpz_sc03451.1.g00050.1.am.mk, Zpz_sc03452.1.g00020.1.sm.mk, Zpz_sc03452.1.g00040.1.sm.mk, Zpz_sc03453.1.g00020.1.sm.mkhc, Zpz_sc03455.1.g00060.1.am.mk, Zpz_sc03455.1.g00080.1.am.mk, Zpz_sc03455.1.g00090.1.sm.mk, Zpz_sc03456.1.g00010.1.am.mk, Zpz_sc03456.1.g00030.1.am.mkhc, Zpz_sc03460.1.g00020.1.am.mkhc, Zpz_sc03463.1.g00040.1.am.mk, Zpz_sc03464.1.g00020.1.am.mk, Zpz_sc03466.1.g00010.1.sm.mk, Zpz_sc03466.1.g00020.1.sm.mkhc, Zpz_sc03467.1.g00010.1.sm.mk, Zpz_sc03467.1.g00020.1.sm.mkhc, Zpz_sc03467.1.g00060.1.am.mk, Zpz_sc03468.1.g00040.1.am.mk, Zpz_sc03471.1.g00080.1.am.mk, Zpz_sc03475.1.g00020.1.sm.mkhc, Zpz_sc03475.1.g00060.1.am.mkhc,
Zpz_sc03475.1.g00080.1.sm.mkhc, Zpz_sc03477.1.g00030.1.am.mkhc, Zpz_sc03477.1.g00050.1.es.mkhc, Zpz_sc03477.1.g00060.1.sm.mk, Zpz_sc03478.1.g00020.1.am.mk, Zpz_sc03478.1.g00060.1.am.mk, Zpz_sc03480.1.g00010.1.am.mk, Zpz_sc03480.1.g00020.1.sm.mk, Zpz_sc03483.1.g00010.1.am.mk, Zpz_sc03484.1.g00030.1.sm.mk, Zpz_sc03484.1.g00040.1.sm.mk, Zpz_sc03484.1.g00050.1.sm.mk, Zpz_sc03485.1.g00010.1.sm.mk, Zpz_sc03486.1.g00050.1.sm.mkhc, Zpz_sc03488.1.g00020.1.sm.mk, Zpz_sc03491.1.g00050.1.am.mkhc, Zpz_sc03491.1.g00060.1.sm.mk, Zpz_sc03491.1.g00070.1.sm.mkhc, Zpz_sc03492.1.g00020.1.sm.mkhc, Zpz_sc03494.1.g00020.1.sm.mk, Zpz_sc03495.1.g00010.1.am.mk, Zpz_sc03495.1.g00040.1.sm.mkhc, Zpz_sc03496.1.g00060.1.sm.mkhc, Zpz_sc03497.1.g00020.1.am.mk, Zpz_sc03498.1.g00020.1.am.mk,
Zpz_sc03498.1.g00040.1.sm.mk, Zpz_sc03500.1.g00030.1.sm.mkhc, Zpz_sc03501.1.g00010.1.am.mk, Zpz_sc03501.1.g00030.1.am.mk, Zpz_sc03501.1.g00040.1.am.mk, Zpz_sc03501.1.g00070.1.am.mk, Zpz_sc03503.1.g00020.1.am.mk, Zpz_sc03505.1.g00040.1.sm.mk, Zpz_sc03505.1.g00100.1.am.mk, Zpz_sc03506.1.g00040.1.am.mk, Zpz_sc03507.1.g00070.1.sm.mk, Zpz_sc03509.1.g00040.1.am.mk, Zpz_sc03510.1.g00030.1.am.mk, Zpz_sc03510.1.g00040.1.am.mk, Zpz_sc03512.1.g00020.1.sm.mk, Zpz_sc03513.1.g00020.1.es.mkhc, Zpz_sc03513.1.g00040.1.am.mk, Zpz_sc03515.1.g00030.1.sm.mkhc, Zpz_sc03517.1.g00020.1.sm.mkhc, Zpz_sc03520.1.g00060.1.am.mk, Zpz_sc03521.1.g00010.1.sm.mkhc, Zpz_sc03523.1.g00040.1.sm.mk, Zpz_sc03523.1.g00060.1.sm.mk, Zpz_sc03523.1.g00090.1.sm.mk, Zpz_sc03525.1.g00010.1.sm.mkhc,
Zpz_sc03525.1.g00020.1.am.mk, Zpz_sc03525.1.g00030.1.sm.mkhc, Zpz_sc03525.1.g00040.1.am.mk, Zpz_sc03525.1.g00060.1.sm.mkhc, Zpz_sc03526.1.g00020.1.sm.mkhc, Zpz_sc03526.1.g00050.1.sm.mkhc, Zpz_sc03526.1.g00070.1.am.mk, Zpz_sc03527.1.g00020.1.sm.mk, Zpz_sc03528.1.g00040.1.sm.mkhc, Zpz_sc03528.1.g00050.1.am.mk, Zpz_sc03528.1.g00060.1.sm.mkhc, Zpz_sc03530.1.g00040.1.sm.mk, Zpz_sc03530.1.g00050.1.am.mk, Zpz_sc03530.1.g00060.1.am.mk, Zpz_sc03530.1.g00080.1.sm.mkhc, Zpz_sc03534.1.g00050.1.sm.mkhc, Zpz_sc03534.1.g00060.1.sm.mk, Zpz_sc03534.1.g00090.1.sm.mkhc, Zpz_sc03536.1.g00030.1.sm.mk, Zpz_sc03538.1.g00010.1.sm.mkhc, Zpz_sc03538.1.g00030.1.sm.mk, Zpz_sc03538.1.g00040.1.sm.mk, Zpz_sc03539.1.g00060.1.am.mkhc, Zpz_sc03540.1.g00040.1.am.mk, Zpz_sc03540.1.g00050.1.am.mk,
Zpz_sc03542.1.g00030.1.am.mk, Zpz_sc03542.1.g00060.1.sm.mkhc, Zpz_sc03543.1.g00060.1.sm.mkhc, Zpz_sc03544.1.g00030.1.am.mk, Zpz_sc03545.1.g00020.1.sm.mkhc, Zpz_sc03545.1.g00030.1.sm.mkhc, Zpz_sc03545.1.g00040.1.am.mk, Zpz_sc03545.1.g00050.1.am.mk, Zpz_sc03545.1.g00060.1.sm.mkhc, Zpz_sc03546.1.g00010.1.sm.mkhc, Zpz_sc03546.1.g00030.1.sm.mk, Zpz_sc03546.1.g00060.1.am.mk, Zpz_sc03548.1.g00020.1.sm.mkhc, Zpz_sc03548.1.g00030.1.sm.mkhc, Zpz_sc03551.1.g00010.1.am.mk, Zpz_sc03554.1.g00040.1.sm.mk, Zpz_sc03555.1.g00080.1.sm.mk, Zpz_sc03557.1.g00060.1.sm.mkhc, Zpz_sc03561.1.g00020.1.sm.mk, Zpz_sc03561.1.g00080.1.sm.mk, Zpz_sc03561.1.g00100.1.sm.mkhc, Zpz_sc03563.1.g00060.1.am.mk, Zpz_sc03564.1.g00020.1.am.mk, Zpz_sc03564.1.g00030.1.sm.mkhc, Zpz_sc03565.1.g00030.1.sm.mk,
Zpz_sc03565.1.g00040.1.sm.mkhc, Zpz_sc03565.1.g00060.1.am.mk, Zpz_sc03566.1.g00010.1.sm.mkhc, Zpz_sc03566.1.g00020.1.am.mk, Zpz_sc03569.1.g00030.1.am.mk, Zpz_sc03570.1.g00010.1.sm.mkhc, Zpz_sc03571.1.g00010.1.sm.mk, Zpz_sc03573.1.g00070.1.sm.mkhc, Zpz_sc03574.1.g00010.1.am.mk, Zpz_sc03576.1.g00020.1.sm.mkhc, Zpz_sc03577.1.g00060.1.am.mk, Zpz_sc03578.1.g00030.1.sm.mk, Zpz_sc03578.1.g00050.1.am.mk, Zpz_sc03579.1.g00010.1.am.mk, Zpz_sc03580.1.g00040.1.sm.mk, Zpz_sc03580.1.g00090.1.am.mk, Zpz_sc03582.1.g00030.1.am.mk, Zpz_sc03582.1.g00090.1.am.mk, Zpz_sc03582.1.g00100.1.am.mk, Zpz_sc03583.1.g00010.1.am.mk, Zpz_sc03583.1.g00020.1.sm.mkhc, Zpz_sc03583.1.g00050.1.am.mk, Zpz_sc03583.1.g00060.1.am.mk, Zpz_sc03583.1.g00070.1.am.mk, Zpz_sc03585.1.g00020.1.sm.mkhc,
Zpz_sc03585.1.g00040.1.sm.mk, Zpz_sc03585.1.g00050.1.sm.mk, Zpz_sc03585.1.g00080.1.es.mkhc, Zpz_sc03587.1.g00010.1.sm.mk, Zpz_sc03587.1.g00030.1.sm.mkhc, Zpz_sc03587.1.g00040.1.sm.mk, Zpz_sc03587.1.g00060.1.am.mk, Zpz_sc03588.1.g00020.1.am.mk, Zpz_sc03590.1.g00050.1.sm.mkhc, Zpz_sc03590.1.g00060.1.sm.mkhc, Zpz_sc03590.1.g00070.1.sm.mkhc, Zpz_sc03591.1.g00040.1.am.mk, Zpz_sc03591.1.g00050.1.am.mk, Zpz_sc03592.1.g00040.1.am.mk, Zpz_sc03592.1.g00050.1.am.mk, Zpz_sc03593.1.g00030.1.sm.mkhc, Zpz_sc03593.1.g00040.1.am.mk, Zpz_sc03593.1.g00050.1.sm.mk, Zpz_sc03594.1.g00010.1.am.mk, Zpz_sc03594.1.g00030.1.am.mk, Zpz_sc03594.1.g00080.1.am.mk, Zpz_sc03597.1.g00010.1.am.mk, Zpz_sc03597.1.g00070.1.am.mkhc, Zpz_sc03597.1.g00090.1.am.mk, Zpz_sc03600.1.g00010.1.am.mk,
Zpz_sc03601.1.g00040.1.es.mkhc, Zpz_sc03601.1.g00050.1.am.mk, Zpz_sc03601.1.g00060.1.sm.mk, Zpz_sc03605.1.g00050.1.am.mk, Zpz_sc03609.1.g00020.1.am.mk, Zpz_sc03610.1.g00010.1.am.mk, Zpz_sc03610.1.g00040.1.sm.mk, Zpz_sc03610.1.g00060.1.sm.mk, Zpz_sc03611.1.g00030.1.am.mk, Zpz_sc03612.1.g00010.1.sm.mkhc, Zpz_sc03612.1.g00050.1.sm.mk, Zpz_sc03613.1.g00020.1.sm.mk, Zpz_sc03615.1.g00010.1.am.mk, Zpz_sc03615.1.g00050.1.sm.mkhc, Zpz_sc03618.1.g00010.1.am.mk, Zpz_sc03618.1.g00020.1.am.mk, Zpz_sc03621.1.g00030.1.sm.mk, Zpz_sc03621.1.g00040.1.sm.mkhc, Zpz_sc03621.1.g00050.1.sm.mk, Zpz_sc03621.1.g00070.1.am.mk, Zpz_sc03623.1.g00020.1.am.mk, Zpz_sc03623.1.g00050.1.am.mk, Zpz_sc03625.1.g00010.1.am.mk, Zpz_sc03625.1.g00020.1.am.mk, Zpz_sc03625.1.g00030.1.am.mk,
Zpz_sc03625.1.g00040.1.am.mkhc, Zpz_sc03627.1.g00010.1.am.mk, Zpz_sc03627.1.g00020.1.sm.mkhc, Zpz_sc03627.1.g00030.1.am.mkhc, Zpz_sc03628.1.g00020.1.sm.mkhc, Zpz_sc03628.1.g00030.1.am.mkhc, Zpz_sc03628.1.g00040.1.am.mk, Zpz_sc03628.1.g00070.1.am.mk, Zpz_sc03629.1.g00020.1.sm.mk, Zpz_sc03631.1.g00010.1.am.mk, Zpz_sc03634.1.g00020.1.sm.mk, Zpz_sc03634.1.g00030.1.sm.mk, Zpz_sc03634.1.g00040.1.sm.mkhc, Zpz_sc03634.1.g00050.1.sm.mkhc, Zpz_sc03634.1.g00060.1.sm.mk, Zpz_sc03638.1.g00030.1.sm.mkhc, Zpz_sc03638.1.g00040.1.am.mk, Zpz_sc03640.1.g00040.1.sm.mk, Zpz_sc03640.1.g00060.1.sm.mkhc, Zpz_sc03640.1.g00070.1.sm.mk, Zpz_sc03649.1.g00020.1.sm.mkhc, Zpz_sc03649.1.g00030.1.am.mk, Zpz_sc03651.1.g00020.1.sm.mk, Zpz_sc03651.1.g00040.1.sm.mk, Zpz_sc03653.1.g00040.1.sm.mk,
Zpz_sc03655.1.g00020.1.sm.mkhc, Zpz_sc03656.1.g00030.1.sm.mk, Zpz_sc03658.1.g00050.1.am.mk, Zpz_sc03659.1.g00040.1.sm.mk, Zpz_sc03660.1.g00030.1.sm.mk, Zpz_sc03660.1.g00040.1.sm.mk, Zpz_sc03662.1.g00030.1.sm.mkhc, Zpz_sc03663.1.g00010.1.am.mk, Zpz_sc03663.1.g00020.1.sm.mk, Zpz_sc03665.1.g00010.1.am.mk, Zpz_sc03665.1.g00040.1.sm.mkhc, Zpz_sc03668.1.g00010.1.am.mk, Zpz_sc03668.1.g00080.1.am.mk, Zpz_sc03669.1.g00010.1.sm.mkhc, Zpz_sc03669.1.g00020.1.sm.mk, Zpz_sc03669.1.g00030.1.am.mkhc, Zpz_sc03671.1.g00020.1.am.mk, Zpz_sc03672.1.g00010.1.sm.mk, Zpz_sc03672.1.g00020.1.am.mk, Zpz_sc03672.1.g00030.1.sm.mkhc, Zpz_sc03674.1.g00040.1.am.mk, Zpz_sc03675.1.g00010.1.am.mk, Zpz_sc03675.1.g00040.1.sm.mk, Zpz_sc03676.1.g00060.1.sm.mk, Zpz_sc03678.1.g00050.1.sm.mkhc,
Zpz_sc03682.1.g00010.1.sm.mkhc, Zpz_sc03683.1.g00040.1.sm.mkhc, Zpz_sc03688.1.g00010.1.sm.mk, Zpz_sc03688.1.g00020.1.am.mk, Zpz_sc03688.1.g00030.1.sm.mk, Zpz_sc03688.1.g00040.1.am.mk, Zpz_sc03689.1.g00060.1.am.mk, Zpz_sc03689.1.g00070.1.sm.mkhc, Zpz_sc03689.1.g00080.1.sm.mk, Zpz_sc03690.1.g00040.1.sm.mkhc, Zpz_sc03692.1.g00040.1.am.mk, Zpz_sc03694.1.g00030.1.sm.mkhc, Zpz_sc03694.1.g00040.1.sm.mkhc, Zpz_sc03696.1.g00030.1.sm.mk, Zpz_sc03698.1.g00010.1.sm.mkhc, Zpz_sc03699.1.g00060.1.am.mk, Zpz_sc03700.1.g00030.1.am.mk, Zpz_sc03702.1.g00040.1.sm.mkhc, Zpz_sc03703.1.g00030.1.sm.mkhc, Zpz_sc03703.1.g00050.1.sm.mkhc, Zpz_sc03705.1.g00020.1.sm.mkhc, Zpz_sc03705.1.g00030.1.am.mk, Zpz_sc03706.1.g00020.1.sm.mk, Zpz_sc03710.1.g00020.1.sm.mkhc, Zpz_sc03711.1.g00020.1.sm.mk,
Zpz_sc03711.1.g00060.1.sm.mk, Zpz_sc03711.1.g00070.1.sm.mkhc, Zpz_sc03716.1.g00030.1.sm.mkhc, Zpz_sc03717.1.g00040.1.am.mkhc, Zpz_sc03719.1.g00020.1.am.mk, Zpz_sc03719.1.g00030.1.sm.mk, Zpz_sc03721.1.g00050.1.am.mk, Zpz_sc03722.1.g00010.1.am.mk, Zpz_sc03722.1.g00030.1.am.mk, Zpz_sc03723.1.g00040.1.sm.mk, Zpz_sc03725.1.g00010.1.sm.mk, Zpz_sc03725.1.g00020.1.sm.mkhc, Zpz_sc03727.1.g00010.1.sm.mkhc, Zpz_sc03727.1.g00040.1.am.mk, Zpz_sc03728.1.g00040.1.am.mk, Zpz_sc03730.1.g00020.1.sm.mkhc, Zpz_sc03730.1.g00040.1.sm.mkhc, Zpz_sc03730.1.g00070.1.am.mk, Zpz_sc03731.1.g00040.1.am.mk, Zpz_sc03732.1.g00040.1.am.mk, Zpz_sc03735.1.g00040.1.am.mkhc, Zpz_sc03735.1.g00050.1.am.mk, Zpz_sc03737.1.g00050.1.am.mk, Zpz_sc03738.1.g00070.1.am.mk, Zpz_sc03739.1.g00010.1.am.mk,
Zpz_sc03739.1.g00020.1.sm.mk, Zpz_sc03741.1.g00010.1.sm.mk, Zpz_sc03741.1.g00050.1.sm.mkhc, Zpz_sc03742.1.g00030.1.am.mkhc, Zpz_sc03745.1.g00010.1.am.mkhc, Zpz_sc03745.1.g00040.1.am.mk, Zpz_sc03748.1.g00020.1.sm.mk, Zpz_sc03750.1.g00010.1.es.mkhc, Zpz_sc03750.1.g00040.1.am.mk, Zpz_sc03750.1.g00050.1.am.mk, Zpz_sc03753.1.g00010.1.am.mk, Zpz_sc03753.1.g00020.1.am.mk, Zpz_sc03755.1.g00050.1.sm.mk, Zpz_sc03756.1.g00020.1.sm.mkhc, Zpz_sc03757.1.g00010.1.am.mk, Zpz_sc03758.1.g00070.1.sm.mk, Zpz_sc03763.1.g00020.1.am.mk, Zpz_sc03765.1.g00050.1.sm.mkhc, Zpz_sc03766.1.g00010.1.sm.mk, Zpz_sc03769.1.g00010.1.am.mkhc, Zpz_sc03769.1.g00040.1.am.mkhc, Zpz_sc03772.1.g00010.1.am.mk, Zpz_sc03773.1.g00040.1.am.mk, Zpz_sc03775.1.g00020.1.am.mk, Zpz_sc03775.1.g00030.1.am.mk,
Zpz_sc03776.1.g00010.1.am.mk, Zpz_sc03777.1.g00010.1.sm.mk, Zpz_sc03779.1.g00040.1.sm.mkhc, Zpz_sc03783.1.g00020.1.sm.mkhc, Zpz_sc03783.1.g00050.1.sm.mkhc, Zpz_sc03783.1.g00070.1.sm.mk, Zpz_sc03786.1.g00020.1.am.mk, Zpz_sc03786.1.g00030.1.am.mk, Zpz_sc03786.1.g00040.1.sm.mk, Zpz_sc03787.1.g00010.1.sm.mkhc, Zpz_sc03792.1.g00030.1.sm.mkhc, Zpz_sc03792.1.g00040.1.sm.mk, Zpz_sc03794.1.g00010.1.sm.mkhc, Zpz_sc03796.1.g00010.1.sm.mkhc, Zpz_sc03796.1.g00020.1.am.mk, Zpz_sc03801.1.g00010.1.sm.mkhc, Zpz_sc03808.1.g00040.1.am.mk, Zpz_sc03808.1.g00050.1.sm.mkhc, Zpz_sc03809.1.g00020.1.am.mk, Zpz_sc03809.1.g00030.1.am.mk, Zpz_sc03811.1.g00010.1.am.mk, Zpz_sc03812.1.g00010.1.am.mk, Zpz_sc03813.1.g00010.1.am.mk, Zpz_sc03813.1.g00020.1.sm.mkhc, Zpz_sc03813.1.g00030.1.am.mk,
Zpz_sc03818.1.g00010.1.am.mk, Zpz_sc03818.1.g00020.1.sm.mkhc, Zpz_sc03818.1.g00050.1.sm.mk, Zpz_sc03819.1.g00030.1.sm.mk, Zpz_sc03823.1.g00020.1.sm.mkhc, Zpz_sc03823.1.g00040.1.sm.mk, Zpz_sc03824.1.g00010.1.am.mk, Zpz_sc03824.1.g00050.1.am.mk, Zpz_sc03824.1.g00060.1.am.mkhc, Zpz_sc03825.1.g00020.1.am.mk, Zpz_sc03825.1.g00030.1.am.mkhc, Zpz_sc03828.1.g00020.1.am.mk, Zpz_sc03830.1.g00040.1.sm.mkhc, Zpz_sc03832.1.g00020.1.am.mk, Zpz_sc03837.1.g00070.1.sm.mk, Zpz_sc03839.1.g00020.1.am.mkhc, Zpz_sc03839.1.g00030.1.am.mk, Zpz_sc03839.1.g00040.1.sm.mkhc, Zpz_sc03840.1.g00010.1.am.mk, Zpz_sc03841.1.g00050.1.am.mk, Zpz_sc03844.1.g00030.1.sm.mk, Zpz_sc03845.1.g00010.1.am.mk, Zpz_sc03845.1.g00020.1.am.mk, Zpz_sc03849.1.g00010.1.sm.mkhc, Zpz_sc03852.1.g00050.1.am.mk,
Zpz_sc03853.1.g00030.1.am.mk, Zpz_sc03853.1.g00040.1.am.mk, Zpz_sc03854.1.g00030.1.am.mk, Zpz_sc03854.1.g00040.1.am.mk, Zpz_sc03854.1.g00060.1.sm.mkhc, Zpz_sc03857.1.g00050.1.am.mk, Zpz_sc03864.1.g00040.1.am.mk, Zpz_sc03864.1.g00050.1.sm.mkhc, Zpz_sc03865.1.g00060.1.am.mk, Zpz_sc03865.1.g00070.1.am.mk, Zpz_sc03865.1.g00080.1.sm.mkhc, Zpz_sc03867.1.g00030.1.sm.mkhc, Zpz_sc03867.1.g00040.1.sm.mkhc, Zpz_sc03869.1.g00010.1.am.mk, Zpz_sc03870.1.g00010.1.am.mkhc, Zpz_sc03873.1.g00030.1.sm.mkhc, Zpz_sc03873.1.g00050.1.sm.mkhc, Zpz_sc03874.1.g00040.1.am.mk, Zpz_sc03874.1.g00050.1.am.mk, Zpz_sc03879.1.g00020.1.am.mk, Zpz_sc03879.1.g00040.1.am.mk, Zpz_sc03881.1.g00020.1.am.mkhc, Zpz_sc03882.1.g00030.1.sm.mkhc, Zpz_sc03882.1.g00050.1.sm.mkhc, Zpz_sc03882.1.g00060.1.sm.mk,
Zpz_sc03883.1.g00030.1.am.mk, Zpz_sc03883.1.g00050.1.sm.mk, Zpz_sc03884.1.g00030.1.sm.mkhc, Zpz_sc03884.1.g00040.1.sm.mk, Zpz_sc03885.1.g00010.1.sm.mkhc, Zpz_sc03885.1.g00040.1.sm.mkhc, Zpz_sc03887.1.g00010.1.am.mk, Zpz_sc03890.1.g00030.1.am.mk, Zpz_sc03893.1.g00010.1.am.mk, Zpz_sc03893.1.g00040.1.sm.mkhc, Zpz_sc03894.1.g00010.1.sm.mk, Zpz_sc03894.1.g00040.1.am.mk, Zpz_sc03894.1.g00050.1.sm.mkhc, Zpz_sc03896.1.g00040.1.sm.mkhc, Zpz_sc03897.1.g00080.1.sm.mk, Zpz_sc03897.1.g00090.1.sm.mkhc, Zpz_sc03900.1.g00020.1.sm.mkhc, Zpz_sc03906.1.g00030.1.am.mk, Zpz_sc03907.1.g00010.1.sm.mkhc, Zpz_sc03909.1.g00030.1.sm.mk, Zpz_sc03910.1.g00010.1.am.mk, Zpz_sc03910.1.g00030.1.am.mkhc, Zpz_sc03913.1.g00010.1.sm.mk, Zpz_sc03914.1.g00010.1.am.mk, Zpz_sc03917.1.g00010.1.am.mk,
Zpz_sc03917.1.g00020.1.sm.mkhc, Zpz_sc03918.1.g00020.1.am.mk, Zpz_sc03919.1.g00010.1.am.mk, Zpz_sc03920.1.g00060.1.am.mk, Zpz_sc03923.1.g00020.1.am.mk, Zpz_sc03925.1.g00020.1.am.mk, Zpz_sc03925.1.g00030.1.am.mkhc, Zpz_sc03927.1.g00050.1.am.mk, Zpz_sc03927.1.g00060.1.sm.mkhc, Zpz_sc03929.1.g00030.1.sm.mk, Zpz_sc03930.1.g00030.1.am.mk, Zpz_sc03932.1.g00040.1.am.mk, Zpz_sc03935.1.g00030.1.sm.mk, Zpz_sc03935.1.g00040.1.sm.mk, Zpz_sc03937.1.g00010.1.am.mk, Zpz_sc03937.1.g00020.1.am.mkhc, Zpz_sc03938.1.g00010.1.am.mk, Zpz_sc03939.1.g00010.1.am.mk, Zpz_sc03939.1.g00020.1.am.mk, Zpz_sc03939.1.g00030.1.am.mk, Zpz_sc03941.1.g00020.1.sm.mk, Zpz_sc03941.1.g00030.1.sm.mkhc, Zpz_sc03942.1.g00030.1.am.mkhc, Zpz_sc03944.1.g00020.1.sm.mkhc, Zpz_sc03944.1.g00070.1.sm.mkhc,
Zpz_sc03945.1.g00020.1.sm.mkhc, Zpz_sc03945.1.g00030.1.sm.mk, Zpz_sc03946.1.g00060.1.sm.mkhc, Zpz_sc03946.1.g00090.1.am.mk, Zpz_sc03950.1.g00010.1.sm.mk, Zpz_sc03950.1.g00020.1.sm.mkhc, Zpz_sc03954.1.g00030.1.am.mk, Zpz_sc03955.1.g00010.1.am.mk, Zpz_sc03956.1.g00010.1.am.mk, Zpz_sc03956.1.g00020.1.am.mk, Zpz_sc03957.1.g00030.1.am.mk, Zpz_sc03958.1.g00020.1.am.mk, Zpz_sc03959.1.g00030.1.sm.mk, Zpz_sc03960.1.g00010.1.sm.mkhc, Zpz_sc03960.1.g00060.1.sm.mkhc, Zpz_sc03966.1.g00040.1.am.mk, Zpz_sc03970.1.g00040.1.am.mk, Zpz_sc03972.1.g00050.1.sm.mk, Zpz_sc03973.1.g00010.1.am.mkhc, Zpz_sc03974.1.g00010.1.sm.mk, Zpz_sc03975.1.g00020.1.sm.mkhc, Zpz_sc03977.1.g00020.1.sm.mkhc, Zpz_sc03980.1.g00010.1.am.mk, Zpz_sc03987.1.g00040.1.am.mk, Zpz_sc03987.1.g00050.1.am.mkhc,
Zpz_sc03988.1.g00030.1.am.mk, Zpz_sc03988.1.g00070.1.sm.mk, Zpz_sc03989.1.g00010.1.am.mk, Zpz_sc03991.1.g00010.1.am.mk, Zpz_sc03991.1.g00030.1.am.mk, Zpz_sc03991.1.g00050.1.am.mk, Zpz_sc03993.1.g00040.1.sm.mk, Zpz_sc03994.1.g00010.1.sm.mk, Zpz_sc03994.1.g00030.1.sm.mkhc, Zpz_sc03995.1.g00020.1.am.mk, Zpz_sc03995.1.g00050.1.sm.mk, Zpz_sc03997.1.g00010.1.am.mk, Zpz_sc03998.1.g00010.1.am.mk, Zpz_sc03998.1.g00020.1.am.mk, Zpz_sc03999.1.g00020.1.am.mk, Zpz_sc03999.1.g00030.1.am.mk, Zpz_sc04008.1.g00060.1.sm.mkhc, Zpz_sc04009.1.g00020.1.sm.mk, Zpz_sc04010.1.g00060.1.am.mk, Zpz_sc04010.1.g00070.1.am.mk, Zpz_sc04012.1.g00010.1.sm.mkhc, Zpz_sc04012.1.g00050.1.sm.mkhc, Zpz_sc04014.1.g00030.1.am.mk, Zpz_sc04016.1.g00050.1.sm.mkhc, Zpz_sc04017.1.g00020.1.am.mk,
Zpz_sc04017.1.g00040.1.am.mk, Zpz_sc04018.1.g00060.1.am.mk, Zpz_sc04022.1.g00010.1.sm.mk, Zpz_sc04022.1.g00030.1.am.mk, Zpz_sc04026.1.g00050.1.sm.mkhc, Zpz_sc04027.1.g00060.1.sm.mk, Zpz_sc04032.1.g00020.1.sm.mkhc, Zpz_sc04032.1.g00050.1.am.mk, Zpz_sc04037.1.g00040.1.sm.mk, Zpz_sc04037.1.g00050.1.sm.mkhc, Zpz_sc04037.1.g00060.1.sm.mk, Zpz_sc04041.1.g00030.1.am.mk, Zpz_sc04041.1.g00040.1.am.mk, Zpz_sc04041.1.g00050.1.am.mk, Zpz_sc04041.1.g00060.1.sm.mkhc, Zpz_sc04043.1.g00060.1.am.mk, Zpz_sc04046.1.g00040.1.sm.mkhc, Zpz_sc04047.1.g00010.1.am.mk, Zpz_sc04048.1.g00020.1.am.mk, Zpz_sc04049.1.g00030.1.sm.mk, Zpz_sc04050.1.g00050.1.sm.mkhc, Zpz_sc04051.1.g00060.1.sm.mk, Zpz_sc04052.1.g00010.1.am.mk, Zpz_sc04059.1.g00020.1.sm.mk, Zpz_sc04059.1.g00030.1.sm.mk,
Zpz_sc04059.1.g00050.1.sm.mk, Zpz_sc04062.1.g00010.1.sm.mkhc, Zpz_sc04066.1.g00020.1.am.mk, Zpz_sc04066.1.g00030.1.am.mk, Zpz_sc04068.1.g00030.1.sm.mk, Zpz_sc04068.1.g00040.1.sm.mkhc, Zpz_sc04069.1.g00050.1.sm.mkhc, Zpz_sc04072.1.g00010.1.am.mk, Zpz_sc04074.1.g00050.1.am.mk, Zpz_sc04074.1.g00060.1.am.mk, Zpz_sc04076.1.g00010.1.am.mk, Zpz_sc04080.1.g00080.1.sm.mk, Zpz_sc04081.1.g00040.1.sm.mk, Zpz_sc04083.1.g00010.1.sm.mkhc, Zpz_sc04083.1.g00020.1.sm.mk, Zpz_sc04086.1.g00010.1.am.mk, Zpz_sc04086.1.g00020.1.sm.mkhc, Zpz_sc04086.1.g00030.1.es.mkhc, Zpz_sc04088.1.g00020.1.am.mk, Zpz_sc04088.1.g00030.1.am.mk, Zpz_sc04088.1.g00040.1.sm.mk, Zpz_sc04088.1.g00050.1.sm.mkhc, Zpz_sc04088.1.g00060.1.sm.mk, Zpz_sc04089.1.g00010.1.am.mk, Zpz_sc04093.1.g00010.1.am.mkhc,
Zpz_sc04099.1.g00020.1.am.mk, Zpz_sc04099.1.g00040.1.sm.mk, Zpz_sc04102.1.g00030.1.am.mk, Zpz_sc04105.1.g00010.1.am.mk, Zpz_sc04105.1.g00020.1.sm.mkhc, Zpz_sc04106.1.g00010.1.am.mk, Zpz_sc04108.1.g00010.1.am.mk, Zpz_sc04108.1.g00020.1.sm.mk, Zpz_sc04108.1.g00040.1.sm.mk, Zpz_sc04108.1.g00050.1.sm.mk, Zpz_sc04108.1.g00060.1.sm.mk, Zpz_sc04109.1.g00030.1.am.mk, Zpz_sc04109.1.g00040.1.am.mk, Zpz_sc04110.1.g00040.1.am.mkhc, Zpz_sc04111.1.g00010.1.am.mkhc, Zpz_sc04112.1.g00030.1.am.mk, Zpz_sc04116.1.g00010.1.am.mk, Zpz_sc04118.1.g00040.1.am.mk, Zpz_sc04119.1.g00010.1.sm.mkhc, Zpz_sc04120.1.g00020.1.sm.mkhc, Zpz_sc04120.1.g00030.1.am.mkhc, Zpz_sc04120.1.g00040.1.sm.mk, Zpz_sc04122.1.g00010.1.am.mk, Zpz_sc04122.1.g00020.1.am.mk, Zpz_sc04124.1.g00040.1.am.mk,
Zpz_sc04129.1.g00030.1.sm.mk, Zpz_sc04129.1.g00040.1.am.mk, Zpz_sc04131.1.g00020.1.sm.mk, Zpz_sc04133.1.g00010.1.am.mk, Zpz_sc04136.1.g00050.1.am.mk, Zpz_sc04136.1.g00060.1.sm.mk, Zpz_sc04139.1.g00020.1.am.mk, Zpz_sc04139.1.g00030.1.am.mk, Zpz_sc04141.1.g00020.1.sm.mkhc, Zpz_sc04145.1.g00010.1.sm.mk, Zpz_sc04145.1.g00030.1.am.mk, Zpz_sc04145.1.g00070.1.sm.mk, Zpz_sc04146.1.g00040.1.sm.mkhc, Zpz_sc04147.1.g00010.1.sm.mkhc, Zpz_sc04147.1.g00040.1.sm.mk, Zpz_sc04147.1.g00050.1.es.mkhc, Zpz_sc04148.1.g00010.1.am.mk, Zpz_sc04150.1.g00020.1.am.mkhc, Zpz_sc04150.1.g00030.1.sm.mk, Zpz_sc04151.1.g00030.1.sm.mkhc, Zpz_sc04156.1.g00030.1.am.mk, Zpz_sc04157.1.g00030.1.am.mkhc, Zpz_sc04158.1.g00010.1.am.mkhc, Zpz_sc04158.1.g00030.1.am.mk, Zpz_sc04158.1.g00050.1.am.mk,
Zpz_sc04159.1.g00020.1.am.mk, Zpz_sc04161.1.g00020.1.sm.mkhc, Zpz_sc04161.1.g00030.1.sm.mk, Zpz_sc04163.1.g00020.1.am.mk, Zpz_sc04165.1.g00010.1.sm.mk, Zpz_sc04165.1.g00020.1.sm.mk, Zpz_sc04168.1.g00010.1.sm.mkhc, Zpz_sc04169.1.g00020.1.am.mk, Zpz_sc04172.1.g00020.1.sm.mkhc, Zpz_sc04176.1.g00080.1.sm.mkhc, Zpz_sc04177.1.g00030.1.am.mkhc, Zpz_sc04188.1.g00030.1.am.mk, Zpz_sc04188.1.g00040.1.sm.mkhc, Zpz_sc04189.1.g00010.1.sm.mk, Zpz_sc04189.1.g00020.1.sm.mkhc, Zpz_sc04189.1.g00030.1.am.mkhc, Zpz_sc04189.1.g00050.1.sm.mkhc, Zpz_sc04192.1.g00030.1.am.mk, Zpz_sc04193.1.g00010.1.am.mk, Zpz_sc04193.1.g00020.1.am.mk, Zpz_sc04195.1.g00020.1.am.mk, Zpz_sc04195.1.g00030.1.am.mkhc, Zpz_sc04195.1.g00080.1.am.mk, Zpz_sc04197.1.g00020.1.sm.mkhc, Zpz_sc04200.1.g00020.1.am.mk,
Zpz_sc04200.1.g00030.1.sm.mkhc, Zpz_sc04200.1.g00050.1.am.mk, Zpz_sc04201.1.g00010.1.sm.mk, Zpz_sc04202.1.g00010.1.am.mk, Zpz_sc04202.1.g00040.1.am.mk, Zpz_sc04205.1.g00020.1.sm.mkhc, Zpz_sc04205.1.g00030.1.am.mkhc, Zpz_sc04208.1.g00030.1.sm.mkhc, Zpz_sc04209.1.g00020.1.sm.mkhc, Zpz_sc04209.1.g00030.1.sm.mkhc, Zpz_sc04209.1.g00040.1.am.mk, Zpz_sc04210.1.g00010.1.sm.mkhc, Zpz_sc04215.1.g00040.1.am.mk, Zpz_sc04215.1.g00050.1.am.mk, Zpz_sc04216.1.g00020.1.am.mk, Zpz_sc04216.1.g00030.1.am.mkhc, Zpz_sc04217.1.g00010.1.am.mk, Zpz_sc04218.1.g00030.1.am.mk, Zpz_sc04219.1.g00010.1.am.mk, Zpz_sc04220.1.g00020.1.sm.mkhc, Zpz_sc04221.1.g00020.1.sm.mkhc, Zpz_sc04222.1.g00030.1.sm.mk, Zpz_sc04223.1.g00040.1.sm.mkhc, Zpz_sc04223.1.g00050.1.sm.mk, Zpz_sc04224.1.g00030.1.sm.mk,
Zpz_sc04224.1.g00070.1.es.mkhc, Zpz_sc04231.1.g00020.1.am.mk, Zpz_sc04232.1.g00030.1.am.mkhc, Zpz_sc04233.1.g00010.1.am.mk, Zpz_sc04234.1.g00010.1.am.mk, Zpz_sc04235.1.g00030.1.am.mk, Zpz_sc04242.1.g00050.1.sm.mkhc, Zpz_sc04244.1.g00040.1.am.mk, Zpz_sc04246.1.g00010.1.sm.mk, Zpz_sc04246.1.g00020.1.sm.mkhc, Zpz_sc04246.1.g00040.1.sm.mkhc, Zpz_sc04246.1.g00060.1.am.mk, Zpz_sc04248.1.g00030.1.sm.mk, Zpz_sc04248.1.g00050.1.am.mk, Zpz_sc04251.1.g00010.1.sm.mk, Zpz_sc04251.1.g00020.1.sm.mkhc, Zpz_sc04259.1.g00040.1.am.mk, Zpz_sc04260.1.g00010.1.sm.mk, Zpz_sc04262.1.g00010.1.sm.mk, Zpz_sc04262.1.g00050.1.am.mk, Zpz_sc04264.1.g00010.1.sm.mkhc, Zpz_sc04265.1.g00010.1.am.mk, Zpz_sc04269.1.g00010.1.am.mk, Zpz_sc04271.1.g00010.1.am.mkhc, Zpz_sc04272.1.g00030.1.am.mk,
Zpz_sc04277.1.g00020.1.am.mkhc, Zpz_sc04278.1.g00010.1.sm.mkhc, Zpz_sc04278.1.g00020.1.sm.mk, Zpz_sc04278.1.g00040.1.sm.mk, Zpz_sc04278.1.g00050.1.sm.mk, Zpz_sc04281.1.g00020.1.sm.mk, Zpz_sc04281.1.g00050.1.am.mk, Zpz_sc04282.1.g00010.1.sm.mk, Zpz_sc04284.1.g00010.1.sm.mkhc, Zpz_sc04284.1.g00030.1.sm.mkhc, Zpz_sc04290.1.g00010.1.am.mkhc, Zpz_sc04293.1.g00010.1.am.mk, Zpz_sc04293.1.g00020.1.am.mkhc, Zpz_sc04295.1.g00060.1.am.mkhc, Zpz_sc04295.1.g00070.1.sm.mkhc, Zpz_sc04296.1.g00010.1.sm.mk, Zpz_sc04299.1.g00010.1.am.mk, Zpz_sc04299.1.g00040.1.sm.mkhc, Zpz_sc04299.1.g00060.1.es.mkhc, Zpz_sc04300.1.g00010.1.am.mk, Zpz_sc04301.1.g00040.1.sm.mk, Zpz_sc04304.1.g00020.1.am.mk, Zpz_sc04304.1.g00040.1.am.mk, Zpz_sc04304.1.g00050.1.sm.mk, Zpz_sc04305.1.g00020.1.sm.mk

Regulon: Zpz_sc03228.1.g00010.1.am.mk targets
